Protein glycosylation in Climacteris rufus

Class: Protein modification. Proteins placed by automatic annotation (unreviewed entries).

Member: alpha-1,3-mannosyl-glycoprotein 2-beta-N-acetylglucosaminyltransferase (EC 2.4.1.101). Genes: Mgat1 (CLIRUF_R14899, A0A7K6QIQ1)
  N(4)-(alpha-D-Man-(1->3)-[alpha-D-Man-(1->3)-[alpha-D-Man-(1->6)]-alpha-D-Man-(1->6)]-beta-D-Man-(1->4)-beta-D-GlcNAc-(1->4)-beta-D-GlcNAc)-L-asparaginyl-[protein] (N-glucan mannose isomer 5A1,2) + UDP-N-acetyl-alpha-D-glucosamine = N(4)-{beta-D-GlcNAc-(1->2)-alpha-D-Man-(1->3)-[alpha-D-Man-(1->3)-[alpha-D-Man-(1->6)]-alpha-D-Man-(1->6)]-beta-D-Man-(1->4)-beta-D-GlcNAc-(1->4)-beta-D-GlcNAc}-L-asparaginyl-[protein] + UDP + H(+) [RHEA:11456]
Member: glycoprotein 6-alpha-L-fucosyltransferase (EC 2.4.1.68). Genes: Fut8 (CLIRUF_R07785, A0A7K6R4U2)
  N(4)-{beta-D-GlcNAc-(1->2)-alpha-D-Man-(1->3)-[beta-D-GlcNAc-(1->2)-alpha-D-Man-(1->6)]-beta-D-Man-(1->4)-beta-D-GlcNAc-(1->4)-beta-D-GlcNAc}-L-asparaginyl-[protein] + GDP-beta-L-fucose = an N(4)-{beta-D-GlcNAc-(1->2)-alpha-D-Man-(1->3)-[beta-D-GlcNAc-(1->2)-alpha-D-Man-(1->6)]-beta-D-Man-(1->4)-beta-D-GlcNAc-(1->4)-[alpha-L-Fuc-(1->6)]-beta-D-GlcNAc}-L-asparaginyl-[protein] + GDP + H(+) [RHEA:12985]
Member: UDP-N-acetylglucosamine--dolichyl-phosphate N-acetylglucosaminephosphotransferase (EC 2.7.8.15). Genes: Dpagt1 (CLIRUF_R10696, A0A7K6QHB7)
  a di-trans,poly-cis-dolichyl phosphate + UDP-N-acetyl-alpha-D-glucosamine = an N-acetyl-alpha-D-glucosaminyl-diphospho-di-trans,poly-cis-dolichol + UMP [RHEA:13289]
Member: dolichyldiphosphatase (EC 3.6.1.43). Genes: Dolpp1 (CLIRUF_R13146, A0A7K6Q7B9)
  a di-trans,poly-cis-dolichyl diphosphate + H2O = a di-trans,poly-cis-dolichyl phosphate + phosphate + H(+) [RHEA:14385]
Member: xylosylprotein 4-beta-galactosyltransferase (EC 2.4.1.133). Genes: B4galt7 (CLIRUF_R04975, A0A7K6QAF5)
  3-O-(beta-D-xylosyl)-L-seryl-[protein] + UDP-alpha-D-galactose = 3-O-(beta-D-galactosyl-(1->4)-beta-D-xylosyl)-L-seryl-[protein] + UDP + H(+) [RHEA:15297]
Member: N-acetylgalactosaminide beta-1,3-galactosyltransferase (EC 2.4.1.122). Genes: C1galt1 (CLIRUF_R01395, A0A7K6RAP2)
  an N-acetyl-alpha-D-galactosaminyl derivative + UDP-alpha-D-galactose = a beta-D-galactosyl-(1->3)-N-acetyl-alpha-D-galactosaminyl derivative + UDP + H(+) [RHEA:15621]
Member: alpha-1,6-mannosyl-glycoprotein 6-beta-N-acetylglucosaminyltransferase (EC 2.4.1.155). Genes: Mgat5_1 (CLIRUF_R01096, A0A7K6QKN3), Mgat5b (CLIRUF_R11761, A0A7K6R5H2)
  N(4)-{beta-D-GlcNAc-(1->2)-[beta-D-GlcNAc-(1->4)]-alpha-D-Man-(1->3)-[beta-D-GlcNAc-(1->2)-alpha-D-Man-(1->6)]-beta-D-Man-(1->4)-beta-D-GlcNAc-(1->4)-beta-D-GlcNAc}-L-asparaginyl-[protein] + UDP-N-acetyl-alpha-D-glucosamine = N(4)-{beta-D-GlcNAc-(1->2)-[beta-D-GlcNAc-(1->4)]-alpha-D-Man-(1->3)-[beta-D-GlcNAc-(1->2)-[beta-D-GlcNAc-(1->6)]-alpha-D-Man-(1->6)]-beta-D-Man-(1->4)-beta-D-GlcNAc-(1->4)-beta-D-GlcNAc}-L-asparaginyl-[protein] + UDP + H(+) [RHEA:16921]
Member: dolichyl-phosphate-mannose--protein mannosyltransferase (EC 2.4.1.109). Genes: Pomt1 (CLIRUF_R08998, A0A7K6R741)
  a di-trans,poly-cis-dolichyl beta-D-mannosyl phosphate + L-seryl-[protein] = 3-O-(alpha-D-mannosyl)-L-seryl-[protein] + a di-trans,poly-cis-dolichyl phosphate + H(+) [RHEA:17377]
  a di-trans,poly-cis-dolichyl beta-D-mannosyl phosphate + L-threonyl-[protein] = 3-O-(alpha-D-mannosyl)-L-threonyl-[protein] + a di-trans,poly-cis-dolichyl phosphate + H(+) [RHEA:53396]
Member: N-acetyllactosamine synthase (EC 2.4.1.90). Genes: B4galt1 (CLIRUF_R01437, A0A7K6QS55), B4galt4 (CLIRUF_R04787, A0A7K6QZT1)
  N-acetyl-D-glucosamine + UDP-alpha-D-galactose = beta-D-galactosyl-(1->4)-N-acetyl-D-glucosamine + UDP + H(+) [RHEA:17745]
Member: dolichyl-phosphate beta-D-mannosyltransferase (EC 2.4.1.83). Genes: Dpm1 (CLIRUF_R07126, A0A7K6R2Z7)
  a di-trans,poly-cis-dolichyl phosphate + GDP-alpha-D-mannose = a di-trans,poly-cis-dolichyl beta-D-mannosyl phosphate + GDP [RHEA:21184]
Member: dolichyl-diphosphooligosaccharide--protein glycotransferase (EC 2.4.99.18). Genes: Stt3b (CLIRUF_R08239, A0A7K6Q7I5), Stt3a (CLIRUF_R07149, A0A7K6QP38)
  a di-trans,poly-cis-dolichyl diphosphooligosaccharide + L-asparaginyl-[protein] = N(4)-(oligosaccharide-(1->4)-N-acetyl-beta-D-glucosaminyl-(1->4)-N-acetyl-beta-D-glucosaminyl)-L-asparaginyl-[protein] + a di-trans,poly-cis-dolichyl diphosphate + H(+) [RHEA:22980]
Member: galactosylgalactosylxylosylprotein 3-beta-glucuronosyltransferase (EC 2.4.1.135). Genes: B3gat1_0 (CLIRUF_R09171, A0A7K6QZ27), B3gat1_1 (CLIRUF_R06359, A0A7K6QZU3)
  3-O-(beta-D-galactosyl-(1->3)-beta-D-galactosyl-(1->4)-beta-D-xylosyl)-L-seryl-[protein] + UDP-alpha-D-glucuronate = 3-O-(beta-D-GlcA-(1->3)-beta-D-Gal-(1->3)-beta-D-Gal-(1->4)-beta-D-Xyl)-L-seryl-[protein] + UDP + H(+) [RHEA:24168]
Member: GDP-Man:Man1GlcNAc2-PP-dolichol alpha-1,3-mannosyltransferase (EC 2.4.1.132); GDP-Man:Man2GlcNAc2-PP-dolichol alpha-1,6-mannosyltransferase (EC 2.4.1.257). Genes: Alg2 (CLIRUF_R15437, A0A7K6QAU2)
  a beta-D-Man-(1->4)-beta-D-GlcNAc-(1->4)-alpha-D-GlcNAc-diphospho-di-trans,poly-cis-dolichol + GDP-alpha-D-mannose = an alpha-D-Man-(1->3)-beta-D-Man-(1->4)-beta-D-GlcNAc-(1->4)-alpha-D-GlcNAc-diphospho-di-trans,poly-cis-dolichol + GDP + H(+) [RHEA:29515]
  an alpha-D-Man-(1->3)-beta-D-Man-(1->4)-beta-D-GlcNAc-(1->4)-alpha-D-GlcNAc-diphospho-di-trans,poly-cis-dolichol + GDP-alpha-D-mannose = an alpha-D-Man-(1->3)-[alpha-D-Man-(1->6)]-beta-D-Man-(1->4)-beta-D-GlcNAc-(1->4)-alpha-D-GlcNAc-diphospho-di-trans,poly-cis-dolichol + GDP + H(+) [RHEA:29519]
Member: GDP-Man:Man3GlcNAc2-PP-dolichol alpha-1,2-mannosyltransferase (EC 2.4.1.131). Genes: Alg11 (CLIRUF_R13989, A0A7K6QR65)
  an alpha-D-Man-(1->3)-[alpha-D-Man-(1->6)]-beta-D-Man-(1->4)-beta-D-GlcNAc-(1->4)-alpha-D-GlcNAc-diphospho-di-trans,poly-cis-dolichol + 2 GDP-alpha-D-mannose = an alpha-D-Man-(1->2)-alpha-D-Man-(1->2)-alpha-D-Man-(1->3)-[alpha-D-Man-(1->6)]-beta-D-Man-(1->4)-beta-D-GlcNAc-(1->4)-alpha-D-GlcNAc-diphospho-di-trans,poly-cis-dolichol + 2 GDP + 2 H(+) [RHEA:29523]
Member: dolichyl-P-Man:Man5GlcNAc2-PP-dolichol alpha-1,3-mannosyltransferase (EC 2.4.1.258). Genes: Alg3 (CLIRUF_R04542, A0A7K6QP61)
  an alpha-D-Man-(1->2)-alpha-D-Man-(1->2)-alpha-D-Man-(1->3)-[alpha-D-Man-(1->6)]-beta-D-Man-(1->4)-beta-D-GlcNAc-(1->4)-alpha-D-GlcNAc-diphospho-di-trans,poly-cis-dolichol + a di-trans,poly-cis-dolichyl beta-D-mannosyl phosphate = an alpha-D-Man-(1->2)-alpha-D-Man-(1->2)-alpha-D-Man-(1->3)-[alpha-D-Man-(1->3)-alpha-D-Man-(1->6)]-beta-D-Man-(1->4)-beta-D-GlcNAc-(1->4)-alpha-D-GlcNAc-diphospho-di-trans,poly-cis-dolichol + a di-trans,poly-cis-dolichyl phosphate + H(+) [RHEA:29527]
Member: dolichyl-P-Man:Man7GlcNAc2-PP-dolichol alpha-1,6-mannosyltransferase (EC 2.4.1.260). Genes: Alg12 (CLIRUF_R04539, A0A7K6R0J5)
  an alpha-D-Man-(1->2)-alpha-D-Man-(1->2)-alpha-D-Man-(1->3)-[alpha-D-Man-(1->2)-alpha-D-Man-(1->3)-alpha-D-Man-(1->6)]-beta-D-Man-(1->4)-beta-D-GlcNAc-(1->4)-alpha-D-GlcNAc-diphospho-di-trans,poly-cis-dolichol + a di-trans,poly-cis-dolichyl beta-D-mannosyl phosphate = an alpha-D-Man-(1->2)-alpha-D-Man-(1->2)-alpha-D-Man-(1->3)-[alpha-D-Man-(1->2)-alpha-D-Man-(1->3)-[alpha-D-Man-(1->6)]-alpha-D-Man-(1->6)]-beta-D-Man-(1->4)-beta-D-GlcNAc-(1->4)-alpha-D-GlcNAc-diphospho-di-trans,poly-cis-dolichol + a di-trans,poly-cis-dolichyl phosphate + H(+) [RHEA:29535]
Member: glucosylceramide beta-1,4-galactosyltransferase (EC 2.4.1.274). Genes: B4galt5 (CLIRUF_R08638, A0A7K6QFB3), B4galt6 (CLIRUF_R11285, A0A7K6QWY0)
  a beta-D-glucosyl-(1<->1')-N-acylsphing-4-enine + UDP-alpha-D-galactose = a beta-D-Gal-(1->4)-beta-D-Glc-(1<->1)-Cer(d18:1(4E)) + UDP + H(+) [RHEA:31495]
Member: protein O-mannose beta-1,4-N-acetylglucosaminyltransferase (EC 2.4.1.312). Genes: Pomgnt2 (CLIRUF_R08663, A0A7K6R6L9)
  3-O-(alpha-D-mannosyl)-L-threonyl-[protein] + UDP-N-acetyl-alpha-D-glucosamine = 3-O-(N-acetyl-beta-D-glucosaminyl-(1->4)-alpha-D-mannosyl)-L-threonyl-[protein] + UDP + H(+) [RHEA:37663]
Member. Genes: B4gat1 (CLIRUF_R01494, A0A7K6R0H7)
  3-O-[beta-D-Xyl-(1->4)-Rib-ol-P-Rib-ol-P-3-beta-D-GalNAc-(1->3)-beta-D-GlcNAc-(1->4)-(O-6-P-alpha-D-Man)]-Thr-[protein] + UDP-alpha-D-glucuronate = 3-O-[beta-D-GlcA-(1->3)-beta-D-Xyl-(1->4)-Rib-ol-P-Rib-ol-P-3-beta-D-GalNAc-(1->3)-beta-D-GlcNAc-(1->4)-(O-6-P-alpha-D-Man)]-Thr-[protein] + UDP + H(+) [RHEA:46860]
Member: polypeptide N-acetylgalactosaminyltransferase (EC 2.4.1.41). Genes: Galnt6 (CLIRUF_R08940, A0A7K6QD75), Galnt14 (CLIRUF_R04659, A0A7K6QES1), Galnt10 (CLIRUF_R02233, A0A7K6QQS9), Galnt7 (CLIRUF_R07119, A0A7K6R028), Galnt16 (CLIRUF_R09085, A0A7K6R430), Galnt3 (CLIRUF_R06162, A0A7K6R584), Galnt11 (CLIRUF_R07231, A0A7K6R617), Galntl6 (CLIRUF_R08584, A0A7K6R8U9), Galnt2 (CLIRUF_R13537, A0A7K6RBV4)
  L-threonyl-[protein] + UDP-N-acetyl-alpha-D-galactosamine = a 3-O-[N-acetyl-alpha-D-galactosaminyl]-L-threonyl-[protein] + UDP + H(+) [RHEA:52424]
  L-seryl-[protein] + UDP-N-acetyl-alpha-D-galactosamine = a 3-O-[N-acetyl-alpha-D-galactosaminyl]-L-seryl-[protein] + UDP + H(+) [RHEA:23956]
Member: ditrans,polycis-polyprenyl diphosphate synthase [(2E,6E)-farnesyl diphosphate specific] (EC 2.5.1.87). Genes: Nus1 (CLIRUF_R00527, A0A7K6QML6)
  n isopentenyl diphosphate + (2E,6E)-farnesyl diphosphate = a di-trans,poly-cis-polyprenyl diphosphate + n diphosphate [RHEA:53008]
Member: D-ribitol-5-phosphate cytidylyltransferase (EC 2.7.7.40). Genes: Ispd (CLIRUF_R03828, A0A7K6R8Q7)
  D-ribulose 5-phosphate + CTP + H(+) = CDP-D-ribulose + diphosphate [RHEA:53612]
  D-ribitol 5-phosphate + CTP + H(+) = CDP-L-ribitol + diphosphate [RHEA:12456]
  D-ribose 5-phosphate + CTP + H(+) = CDP-D-ribose + diphosphate [RHEA:53872]
Member. Genes: Pomgnt1 (CLIRUF_R03649, A0A7K6RAW4)
  3-O-(alpha-D-mannosyl)-L-threonyl-[protein] + UDP-N-acetyl-alpha-D-glucosamine = 3-O-(N-acetyl-beta-D-glucosaminyl-(1->2)-alpha-D-mannosyl)-L-threonyl-[protein] + UDP + H(+) [RHEA:54128]
Member. Genes: Fut7 (CLIRUF_R02875, A0A7K6R548)
  an N-acetyl-alpha-neuraminyl-(2->3)-beta-D-galactosyl-(1->4)-N-acetyl-beta-D-glucosaminyl derivative + GDP-beta-L-fucose = an alpha-Neu5Ac-(2->3)-beta-D-Gal-(1->4)-[alpha-L-Fuc-(1->3)]-beta-D-GlcNAc derivative + GDP + H(+) [RHEA:56076]
Member: 4-galactosyl-N-acetylglucosaminide 3-alpha-L-fucosyltransferase (EC 2.4.1.152); 3-galactosyl-N-acetylglucosaminide 4-alpha-L-fucosyltransferase (EC 2.4.1.65). Genes: Fut3 (CLIRUF_R12753, A0A7K6QWM3)
  an N-acetyl-alpha-neuraminyl-(2->3)-beta-D-galactosyl-(1->4)-N-acetyl-beta-D-glucosaminyl derivative + GDP-beta-L-fucose = an alpha-Neu5Ac-(2->3)-beta-D-Gal-(1->4)-[alpha-L-Fuc-(1->3)]-beta-D-GlcNAc derivative + GDP + H(+) [RHEA:56076]
  a beta-D-galactosyl-(1->4)-N-acetyl-beta-D-glucosaminyl derivative + GDP-beta-L-fucose = a beta-D-galactosyl-(1->4)-[alpha-L-fucosyl-(1->3)]-N-acetyl-beta-D-glucosaminyl derivative + GDP + H(+) [RHEA:14257]
  an alpha-Neu5Ac-(2->3)-beta-D-Gal-(1->4)-beta-D-GlcNAc-(1->3)-beta-D-Gal-(1->4)-[alpha-L-Fuc-(1->3)]-beta-D-GlcNAc derivative + GDP-beta-L-fucose = an alpha-Neu5Ac-(2->3)-beta-D-Gal-(1->4)-[alpha-L-Fuc-(1->3)]-beta-D-GlcNAc-(1->3)-beta-D-Gal-(1->4)-[alpha-L-Fuc-(1->3)]-beta-D-GlcNAc derivative + GDP + H(+) [RHEA:52864]
  beta-D-galactosyl-(1->4)-N-acetyl-D-glucosamine + GDP-beta-L-fucose = beta-D-galactosyl-(1->4)-[alpha-L-fucosyl-(1->3)]-N-acetyl-D-glucosamine + GDP + H(+) [RHEA:62824]
  a beta-D-galactosyl-(1->3)-N-acetyl-beta-D-glucosaminyl derivative + GDP-beta-L-fucose = a beta-D-galactosyl-(1->3)-[alpha-L-fucosyl-(1->4)]-N-acetyl-beta-D-glucosaminyl derivative + GDP + H(+) [RHEA:23628]
  an alpha-Neu5Ac-(2->3)-beta-D-Gal-(1->3)-D-GlcNAc derivative + GDP-beta-L-fucose = an alpha-Neu5Ac-(2->3)-beta-D-Gal-(1->3)-[alpha-L-Fuc-(1->4)]-beta-D-GlcNAc derivative + GDP + H(+) [RHEA:62904]
Member: 4-galactosyl-N-acetylglucosaminide 3-alpha-L-fucosyltransferase (EC 2.4.1.152). Genes: Fut9 (CLIRUF_R14950, A0A7K6QQ26)
  an N-acetyl-alpha-neuraminyl-(2->3)-beta-D-galactosyl-(1->4)-N-acetyl-beta-D-glucosaminyl derivative + GDP-beta-L-fucose = an alpha-Neu5Ac-(2->3)-beta-D-Gal-(1->4)-[alpha-L-Fuc-(1->3)]-beta-D-GlcNAc derivative + GDP + H(+) [RHEA:56076]
  a beta-D-galactosyl-(1->4)-N-acetyl-beta-D-glucosaminyl derivative + GDP-beta-L-fucose = a beta-D-galactosyl-(1->4)-[alpha-L-fucosyl-(1->3)]-N-acetyl-beta-D-glucosaminyl derivative + GDP + H(+) [RHEA:14257]
  an alpha-Neu5Ac-(2->3)-beta-D-Gal-(1->4)-beta-D-GlcNAc-(1->3)-beta-D-Gal-(1->4)-beta-D-GlcNAc derivative + GDP-beta-L-fucose = an alpha-Neu5Ac-(2->3)-beta-D-Gal-(1->4)-beta-D-GlcNAc-(1->3)-beta-D-Gal-(1->4)-[alpha-L-Fuc-(1->3)]-beta-D-GlcNAc derivative + GDP + H(+) [RHEA:68044]
  a neolactoside nLc4Cer + GDP-beta-L-fucose = a neolactoside III(3)-alpha-Fuc-nLc4Cer + GDP + H(+) [RHEA:48376]
  an alpha-L-Fuc-(1->2)-beta-D-Gal-(1->4)-beta-D-GlcNAc derivative + GDP-beta-L-fucose = an alpha-L-Fuc-(1->2)-beta-D-Gal-(1->4)-[alpha-L-Fuc-(1->3)]-beta-D-GlcNAc derivative + GDP + H(+) [RHEA:77191]
  beta-D-Gal-(1->4)-beta-D-GlcNAc-(1->3)-beta-D-Gal-(1->4)-D-Glc + GDP-beta-L-fucose = beta-D-Gal-(1->4)-[alpha-L-Fuc-(1->3)]-beta-D-GlcNAc-(1->3)-beta-D-Gal-(1->4)-D-Glc + GDP + H(+) [RHEA:77187]
  alpha-N-glycoloylneuraminosyl-(2->3)-beta-D-galactosyl-(1->4)-N-acetyl-beta-D-glucosaminyl-(1->3)-beta-D-galactosyl-(1->4)-N-acetyl-beta-D-glucosaminyl-(1->3)-beta-D-galactosyl-(1->4)-beta-D-glucosyl-(1<->1')-ceramide + GDP-beta-L-fucose = alpha-N-glycoloylneuraminosyl-(2->3)-beta-D-galactosyl-(1->4)-N-acetyl-beta-D-glucosaminyl-(1->3)-beta-D-galactosyl-(1->4)-[alpha-L-fucosyl-(1->3)]-N-acetyl-beta-D-glucosaminyl-(1->3)-beta-D-galactosyl-(1->4)-beta-D-glucosyl-(1<->1')-ceramide + GDP + H(+) [RHEA:48388]
  alpha-D-galactosyl-(1->3)-beta-D-galactosyl-(1->4)-N-acetyl-beta-D-glucosaminyl-(1->3)-beta-D-galactosyl-(1->4)-beta-D-glucosyl-(1<->1')-ceramide + GDP-beta-L-fucose = a neolactoside IV(3)-alpha-Gal,III(3)-alpha-Fuc-nLc4Cer + GDP + H(+) [RHEA:48380]
Member. Genes: Uggt1 (CLIRUF_R14513, A0A7K6R097)
  N(4)-(alpha-D-Man-(1->2)-alpha-D-Man-(1->2)-alpha-D-Man-(1->3)-[alpha-D-Man-(1->2)-alpha-D-Man-(1->3)-[alpha-D-Man-(1->2)-alpha-D-Man-(1->6)]-alpha-D-Man-(1->6)]-beta-D-Man-(1->4)-beta-D-GlcNAc-(1->4)-beta-D-GlcNAc)-L-asparaginyl-[protein] (N-glucan mannose isomer 9A1,2,3B1,2,3) + UDP-alpha-D-glucose = N(4)-(alpha-D-Glc-(1->3)-alpha-D-Man-(1->2)-alpha-D-Man-(1->2)-alpha-D-Man-(1->3)-[alpha-D-Man-(1->2)-alpha-D-Man-(1->3)-[alpha-D-Man-(1->2)-alpha-D-Man-(1->6)]-alpha-D-Man-(1->6)]-beta-D-Man-(1->4)-beta-D-GlcNAc-(1->4)-beta-D-GlcNAc)-L-asparaginyl-[protein] + UDP + H(+) [RHEA:61304]
Member: peptide-O-fucosyltransferase (EC 2.4.1.221). Genes: Pofut1 (CLIRUF_R09292, A0A7K6R6J6)
  L-seryl-[protein] + GDP-beta-L-fucose = 3-O-(alpha-L-fucosyl)-L-seryl-[protein] + GDP + H(+) [RHEA:63644]
  L-threonyl-[protein] + GDP-beta-L-fucose = 3-O-(alpha-L-fucosyl)-L-threonyl-[protein] + GDP + H(+) [RHEA:70491]
Member: peptide-O-fucosyltransferase (EC 2.4.1.221). Genes: Fut10 (CLIRUF_R08300, A0A7K6QGD4)
  L-threonyl-[protein] + GDP-beta-L-fucose = 3-O-(alpha-L-fucosyl)-L-threonyl-[protein] + GDP + H(+) [RHEA:70491]
  L-seryl-[protein] + GDP-beta-L-fucose = 3-O-(alpha-L-fucosyl)-L-seryl-[protein] + GDP + H(+) [RHEA:63644]
Member: polyprenal reductase (EC 1.3.1.94); 3-oxo-5alpha-steroid 4-dehydrogenase (NADP(+)) (EC 1.3.1.22). Genes: Srd5a3 (CLIRUF_R03522, A0A7K6QA61)
  a di-trans,poly-cis-dolichal + NADP(+) = a di-trans,poly-cis-polyprenal + NADPH + H(+) [RHEA:80727]
  17beta-hydroxy-5alpha-androstan-3-one + NADP(+) = testosterone + NADPH + H(+) [RHEA:50820]
  androst-4-ene-3,17-dione + NADPH + H(+) = 5alpha-androstan-3,17-dione + NADP(+) [RHEA:50816]
  a 3-oxo-5alpha-steroid + NADP(+) = a 3-oxo-Delta(4)-steroid + NADPH + H(+) [RHEA:54384]
Other members. Genes: Dpm2 (CLIRUF_R03611, A0A7K6Q9V6), Rpn1 (CLIRUF_R09113, A0A7K6QDH9), Rpn2 (CLIRUF_R06002, A0A7K6QG05), Magt1 (CLIRUF_R05440, A0A7K6QH86), Tmtc3 (CLIRUF_R08792, A0A7K6QKY8), Galnt4 (CLIRUF_R14822, A0A7K6QL08), Ostc (CLIRUF_R06301, A0A7K6QSC6), Galnt1 (CLIRUF_R02684, A0A7K6QSI7), Alg9 (CLIRUF_R08091, A0A7K6QSS7), Tusc3 (CLIRUF_R13171, A0A7K6QTP2), B4galt2 (CLIRUF_R02158, A0A7K6QWL6), Ext1 (CLIRUF_R01183, A0A7K6QXQ9), B4galt3_1 (CLIRUF_R09170, A0A7K6QYV2), Alg8 (CLIRUF_R06717, A0A7K6R2L9), Ogt (CLIRUF_R12441, A0A7K6R6F3), Ext1c (CLIRUF_R14116, A0A7K6R6S7), Tmtc1 (CLIRUF_R05936, A0A7K6R7P3), Tmtc4 (CLIRUF_R09582, A0A7K6R811), Galnt15 (CLIRUF_R03516, A0A7K6R827), Ddost (CLIRUF_R03632, A0A7K6R8I5), Pomt2 (CLIRUF_R11007, A0A7K6R8Z9), Dpm3 (CLIRUF_R14924, A0A7K6R9B1), Dad1 (CLIRUF_R13274, A0A7K6R9P1), Tmtc2 (CLIRUF_R01532, A0A7K6RAD3), Galnt13 (CLIRUF_R14496, A0A7K6RBH1)
